Organism: Rattus norvegicus (translated from human by orthology)
Evidence: text mining, prediction, high-throughput screens or automatic expansion of pathway diagrams; not curated as such by hand

Text-mined or predicted regulation:
1. Transcription factors without a cited paper, each regulates transcription of [this gene product]: A0A8I5ZMQ8 [ENCODE-distal, ENCODE-proximal, PAZAR, DoRothEA confidence D]; A6IBW0, A6JIQ4, A6JL60, A6K2T4, A6K7B1, A6KID6, Atf3, Cebpb, Chd2, E2f6, Ebf1, Ep300, Fos, Fosl2, Foxa1, Gata1, Gata2, Gtf2b, Gtf2f1, Hdac8, Irf1, Jund, Maff, Max, Mxi1, Myc, Nfe2, Nfya, Nfyb, Nrf1, Rxra, Setdb1, Sin3a, Smc3, Sp1, Sp2, Spi1, Taf1, Taf7, Tal1, Tbp, Trim28, Usf2, Yy1, Zbtb7a, Zeb1 [ENCODE-distal]; Arid2, Mbd3, Thap1 [ReMap, DoRothEA confidence D]; E2f4, Egr1, Ets1, Hnf4a [ENCODE-distal, PAZAR, DoRothEA confidence D]; Esr1, Mitf [PAZAR, DoRothEA confidence D]; Rad21 [ENCODE-distal, ENCODE-proximal]

Target: Notum
Identifier: D3ZXI3